MapMan bin: Carbohydrate metabolism > starch metabolism > degradation > sugar translocation
Species: Musa acuminata
Database: MapMan bin assignment (PLAZA 5.0)
Identifier: 3.2.3.4
Parent bin: Carbohydrate metabolism > starch metabolism > degradation
Child terms with annotated genes: Carbohydrate metabolism > starch metabolism > degradation > sugar translocation > maltose transporter (MEX) (2); Carbohydrate metabolism > starch metabolism > degradation > sugar translocation > glucose transporter (GlcT) (2)

Carbohydrate metabolism > starch metabolism > degradation > sugar translocation > maltose transporter (MEX) (2):
Ma01_g08940, Ma04_g34170

Carbohydrate metabolism > starch metabolism > degradation > sugar translocation > glucose transporter (GlcT) (2):
Ma05_g26070, Ma10_g25440
